Pathway: Bacterial chemotaxis - Methanospirillum hungatei
KEGG pathway mhu02030
Organism: Methanospirillum hungatei (Prokaryotes > Archaea > Methanobacteriota > Methanospirillum)
Projected from a reference pathway through KEGG orthologs, so not all of it need apply to this organism.
Class: Cellular Processes > Cell motility

Interactions and regulation (reference wiring, genes placed by orthology)
  Key: -> activation, -| inhibition, => induced expression, =| repressed expression, --- binding, -+- dissociation, ..> indirect effect, -/- lost interaction, ... state change.
  Mhun_0110 [cheA]/Mhun_0494 [cheA]/Mhun_0989 [cheA] -> Mhun_0108 [cheY] group (Mhun_0108 [cheY], Mhun_0126 [cheY], Mhun_0161 [cheY], Mhun_0315 [cheY], Mhun_1439 [cheY], Mhun_2673 [cheY], Mhun_3035 [cheY], Mhun_3040 [cheY], Mhun_3041 [cheY]); Mhun_0109 [cheB]/Mhun_0988 [cheB] (phosphorylation)
  Mhun_0109 [cheB]/Mhun_0988 [cheB] -> Mhun_0010 [mcp] group (Mhun_0010 [mcp], Mhun_0016 [mcp], Mhun_0331 [mcp], Mhun_0347 [mcp], Mhun_0499 [mcp], Mhun_0951 [mcp], Mhun_1406 [mcp], Mhun_1648 [mcp], Mhun_1844 [mcp], Mhun_2069 [mcp], Mhun_2975 [mcp]) (demethylation, inhibition)
  Mhun_0010 [mcp] group -> the complex of Mhun_0003 [cheW] group (Mhun_0003 [cheW], Mhun_0007 [cheW], Mhun_0496 [cheW], Mhun_0898 [cheW], Mhun_0960 [cheW], Mhun_0991 [cheW], Mhun_0993 [cheW], Mhun_1423 [cheW], Mhun_1642 [cheW], Mhun_1925 [cheW], Mhun_2399 [cheW], Mhun_2532 [cheW], Mhun_2533 [cheW], Mhun_2550 [cheW]) + Mhun_0110 [cheA]/Mhun_0494 [cheA]/Mhun_0989 [cheA]
  Mhun_0108 [cheY] group -+- Mhun_0112 [cheC] group (Mhun_0112 [cheC], Mhun_1151 [cheC], Mhun_2682 [cheC], Mhun_2685 [cheC])
  Mhun_0112 [cheC] group --- Mhun_0111 [cheD]
  Mhun_0111 [cheD] -> Mhun_0010 [mcp] group
  Mhun_0124 [cheR]/Mhun_0961 [cheR]/Mhun_0992 [cheR] -> Mhun_0010 [mcp] group (methylation, inhibition)

Genes
  Mhun_0010: putative PAS/PAC sensor protein [K03406]
  Mhun_0016: methyl-accepting chemotaxis sensory transducer with Pas/Pac sensor [K03406]
  Mhun_0331: methyl-accepting chemotaxis sensory transducer [K03406]
  Mhun_0347: methyl-accepting chemotaxis sensory transducer [K03406]
  Mhun_0499: methyl-accepting chemotaxis sensory transducer with Pas/Pac sensor [K03406]
  Mhun_0951: methyl-accepting chemotaxis sensory transducer [K03406]
  Mhun_1406: methyl-accepting chemotaxis sensory transducer with Pas/Pac sensor [K03406]
  Mhun_1648: methyl-accepting chemotaxis sensory transducer [K03406]
  Mhun_1844: methyl-accepting chemotaxis sensory transducer [K03406]
  Mhun_2069: methyl-accepting chemotaxis sensory transducer with Pas/Pac sensor [K03406]
  Mhun_2975: methyl-accepting chemotaxis sensory transducer [K03406]
  Mhun_0110: CheA signal transduction histidine kinases [K03407; EC 2.7.13.3]
  Mhun_0494: CheA signal transduction histidine kinases [K03407; EC 2.7.13.3]
  Mhun_0989: CheA signal transduction histidine kinase [K03407; EC 2.7.13.3]
  Mhun_0003: CheW protein [K03408]
  Mhun_0007: CheW protein [K03408]
  Mhun_0496: CheW protein [K03408]
  Mhun_0898: CheW protein [K03408]
  Mhun_0960: CheW protein [K03408]
  Mhun_0991: CheW protein [K03408]
  Mhun_0993: CheW protein [K03408]
  Mhun_1423: CheW protein [K03408]
  Mhun_1642: CheW protein [K03408]
  Mhun_1925: CheW protein [K03408]
  Mhun_2399: CheW protein [K03408]
  Mhun_2532: CheW protein [K03408]
  Mhun_2533: CheW protein [K03408]
  Mhun_2550: CheW protein [K03408]
  Mhun_0108: response regulator receiver domain protein (CheY-like) [K03413]
  Mhun_0126: response regulator receiver domain protein (CheY-like) [K03413]
  Mhun_0161: response regulator receiver domain protein (CheY-like) [K03413]
  Mhun_0315: response regulator receiver domain protein (CheY-like) [K03413]
  Mhun_1439: response regulator receiver domain protein (CheY-like) [K03413]
  Mhun_2673: response regulator receiver domain protein (CheY-like) [K03413]
  Mhun_3035: response regulator receiver domain protein (CheY-like) [K03413]
  Mhun_3040: response regulator receiver domain protein (CheY-like) [K03413]
  Mhun_3041: response regulator receiver domain protein (CheY-like) [K03413]
  Mhun_0112: CheC, inhibitor of MCP methylation [K03410]
  Mhun_1151: CheC, inhibitor of MCP methylation [K03410]
  Mhun_2682: CheC, inhibitor of MCP methylation [K03410]
  Mhun_2685: CheC, inhibitor of MCP methylation [K03410]
  Mhun_0109: response regulator receiver (CheY-like) modulated CheB methylesterase [K03412; EC 3.1.1.61, 3.5.1.44]
  Mhun_0988: response regulator receiver (CheY-like) modulated CheB methylesterase [K03412; EC 3.1.1.61, 3.5.1.44]
  Mhun_0111: CheD [K03411; EC 3.5.1.44]
  Mhun_0124: MCP methyltransferase, CheR-type [K00575; EC 2.1.1.80]
  Mhun_0961: MCP methyltransferase, CheR-type [K00575; EC 2.1.1.80]
  Mhun_0992: MCP methyltransferase, CheR-type [K00575; EC 2.1.1.80]
